16bestgem Ectocarpus fasciculatus MALE: phytosterol biosynthesis (plants)
Organism: Ectocarpus fasciculatus
10 reactions and 12 genes.

reaction | equation | compartment | EC | gene rule | PMID
S-adenosyl-L-methionine:24-methylenelophenol C-methyltransferase | S-adenosyl-L-methionine + 24-methylidenelophenol → H+ + (24Z)-24-ethylidenelophenol + S-adenosyl-L-homocysteine | cytosol | - | E_fasciculatus_M_contig31_10396_1 | -
Cycloeucalenol lyase (cyclopropane-decyclizing) | cycloeucalenol → obtusifoliol | cytosol | - | E_fasciculatus_M_contig116_1790_1 | -
sterol,NADPH:oxygen oxidoreductase (14-methyl cleaving) | obtusifoliol + 3 dioxygen + 3 a reduced [NADPH-hemoprotein reductase] → H+ + 4α-methyl-5α-ergosta-8,14,24(28)-trien-3β-ol + formate + 4 H2O + 3 an oxidized [NADPH-hemoprotein reductase] | cytosol | - | (E_fasciculatus_M_contig296_9738_1) or (E_fasciculatus_M_contig111_1548_1 and E_fasciculatus_M_contig678_16303_1) | -
4α-methyl-5α-ergosta-8,14,24(28)-trien-3β-ol Δ14 reductase | 4α-methyl-5α-ergosta-8,14,24(28)-trien-3β-ol + NADPH + H+ → 4α-methylfecosterol + NADP+ | cytosol | - | (E_fasciculatus_M_contig16_4448_1) or (E_fasciculatus_M_contig152_4106_1) | -
rxn07312 | S-adenosyl-L-methionine + cycloartenol → H+ + S-adenosyl-L-homocysteine + 24-methylenecycloartanol | cytosol | - | (E_fasciculatus_M_contig31_10413_1) or (E_fasciculatus_M_contig31_10396_1) or (E_fasciculatus_M_contig31_10413_1 and E_fasciculatus_M_contig31_10396_1) | -
RXN-4209 | avenasterol + 2 a ferrocytochrome b5 + dioxygen + 2 H+ → 2 a ferricytochrome b5 + 2 H2O + 5-dehydroavenasterol | cytosol | - | (E_fasciculatus_M_contig16_4405_1) or (E_fasciculatus_M_contig413_12785_1) | -
RXN-4210 | 5-dehydroavenasterol + NADPH + H+ → isofucosterol + NADP+ | cytosol | - | (E_fasciculatus_M_contig149_3789_1) or (E_fasciculatus_M_contig83_17975_1) | -
C-5 sterol desaturase | episterol + dioxygen + 2 a ferrocytochrome b5 + 2 H+ → ergosta-5,7,24(28)-trien-3β-ol + 2 H2O + 2 a ferricytochrome b5 | cytosol | - | (E_fasciculatus_M_contig16_4405_1) or (E_fasciculatus_M_contig413_12785_1) | -
RXN-707 | ergosta-5,7,24(28)-trien-3β-ol + NADPH + H+ → chalinasterol + NADP+ | cytosol | - | (E_fasciculatus_M_contig149_3789_1) or (E_fasciculatus_M_contig83_17975_1) | -
RXN-22207 | chalinasterol + H+ + NADPH → 24-epi-campesterol + NADP+ | cytosol | - | E_fasciculatus_M_contig152_4106_1 | -

Genes: E_fasciculatus_M_contig296_9738_1, E_fasciculatus_M_contig111_1548_1, E_fasciculatus_M_contig678_16303_1, E_fasciculatus_M_contig31_10396_1, E_fasciculatus_M_contig116_1790_1, E_fasciculatus_M_contig152_4106_1, E_fasciculatus_M_contig31_10413_1, E_fasciculatus_M_contig16_4448_1, E_fasciculatus_M_contig16_4405_1, E_fasciculatus_M_contig413_12785_1, E_fasciculatus_M_contig149_3789_1, E_fasciculatus_M_contig83_17975_1